Organism: Aquipseudomonas campi. Proteins placed by automatic annotation (unreviewed entries).

Other members. Genes: lspA (HNE05_14465, A0A6M8FIG3)

Pathway: lipoprotein biosynthesis (signal peptide cleavage) (protein modification) in Aquipseudomonas campi.
